Organism: Ruegeria conchae. Proteins placed by automatic annotation (unreviewed entries).

Sub-pathway: 5-aminolevulinate from glycine
Step 1 of 1: 5-aminolevulinate synthase (EC 2.3.1.37). Genes: CLV75_2898 (A0A497ZAF6), CLV75_0932 (A0A497ZUQ5)
  succinyl-CoA + glycine + H(+) = 5-aminolevulinate + CO2 + CoA [RHEA:12921]

Sub-pathway: coproporphyrinogen-III from 5-aminolevulinate
Step 1 of 4: porphobilinogen synthase (EC 4.2.1.24). Genes: CLV75_0757 (A0A497ZR45)
  2 5-aminolevulinate = porphobilinogen + 2 H2O + H(+) [RHEA:24064]
Step 2 of 4: hydroxymethylbilane synthase (EC 2.5.1.61). Genes: hemC (CLV75_3358, A0A497ZC43)
  4 porphobilinogen + H2O = hydroxymethylbilane + 4 NH4(+) [RHEA:13185]
Step 4 of 4: uroporphyrinogen decarboxylase (EC 4.1.1.37). Genes: hemE (CLV75_3357, A0A497Z8D7)
  uroporphyrinogen III + 4 H(+) = coproporphyrinogen III + 4 CO2 [RHEA:19865]

Sub-pathway: protoporphyrinogen-IX from coproporphyrinogen-III (AdoMet route)
Step 1 of 1: coproporphyrinogen dehydrogenase (EC 1.3.98.3). Genes: CLV75_3609 (A0A497ZBU6)
  coproporphyrinogen III + 2 S-adenosyl-L-methionine = protoporphyrinogen IX + 2 5'-deoxyadenosine + 2 L-methionine + 2 CO2 [RHEA:15425]

Sub-pathway: protoporphyrin-IX from protoporphyrinogen-IX
Step 1 of 1. Genes: CLV75_3032 (A0A497Z9V0)
  protoporphyrinogen IX + 3 A = protoporphyrin IX + 3 AH2 [RHEA:62000]

Pathway: protoporphyrin-IX biosynthesis (porphyrin-containing compound metabolism) in Ruegeria conchae.
